MapMan bin: Carbohydrate metabolism > oligosaccharide metabolism > raffinose alpha-galactosidase
Species: Coffea canephora
Database: MapMan bin assignment (PLAZA 5.0)
Identifier: 3.4.4
Parent bin: Carbohydrate metabolism > oligosaccharide metabolism

Genes assigned to this bin (1):
- Cc06_g16860
